RNA biosynthesis > RNA polymerase II-dependent transcription > transcription co-activation > MEDIATOR complex > tail module > component MED3/MED27
Sequoiadendron giganteum, MapMan bin assignment (PLAZA 5.0)

Identifier: 15.3.4.4.3.2
Parent bin: RNA biosynthesis > RNA polymerase II-dependent transcription > transcription co-activation > MEDIATOR complex > tail module

Genes assigned to this bin (2):
- SEGI_07863
- SEGI_21584
